One subsystem of Gut microbiome atlas model msp_1169c, a genome-scale metabolic model of Sphaerochaeta sp. Phil3 (metagenomic species pangenome msp_1169c): 9 reactions.
The model file names no subsystems; reactions are grouped by the subsystem or pathway that their identifiers have in BiGG, VMH, KEGG or MetaCyc, so a group may be only a fragment of its pathway.

1. L-Arginine amidinohydrolase, EC 3.5.3.1
   H2O + L-Arginine -> Ornithine + Urea  (cytosol)

2. L-Ornithine carboxy-lyase, EC 4.1.1.17
   Ornithine + H+ -> CO2 + Putrescine  (cytosol)

3. Carbamoyl-phosphate:L-ornithine carbamoyltransferase, EC 2.1.3.3
   Ornithine + Carbamoylphosphate -> Phosphate + 2 H+ + Citrulline  (cytosol)

4. N2-Acetyl-L-ornithine amidohydrolase, EC 3.5.1.14, 3.5.1.16
   H2O + N-Acetylornithine -> Acetate + Ornithine  (cytosol)

5. 4-Aminobutyraldehyde:NAD+ oxidoreductase, EC 1.2.1.3
   H2O + NADP + 4-Aminobutanal -> NADPH + 2 H+ + GABA  (cytosol)

6. 4-aminobutanal:NAD+ 1-oxidoreductase, EC 1.2.1.19, 1.2.1.3
   H2O + NAD + 4-Aminobutanal -> NADH + 2 H+ + GABA  (cytosol)

7. L-Glutamate-5-semialdehyde:NADP+ 5-oxidoreductase (phosphorylationg), EC 1.2.1.41
   NADP + Phosphate + L-Glutamate5-semialdehyde <-> NADPH + L-Glutamyl 5-phosphate  (cytosol)

8. N4-Acetylaminobutanal:NAD+ oxidoreductase, EC 1.2.1.3
   H2O + NAD + N4-Acetylaminobutanal -> NADH + 2 H+ + 4-Acetamidobutanoate  (cytosol)

9. carbamoyl-phosphate:N2-acetyl-L-ornithine carbamoyltransferase, EC 2.1.3.9
   Carbamoylphosphate + N-Acetylornithine -> Phosphate + 2 H+ + N-Acetyl-L-citrulline  (cytosol)

Subsystem: Arginine and proline metabolism